Protein glycosylation in Streptomyces davaonensis JCM 4913

Class: Protein modification. Proteins placed by automatic annotation (unreviewed entries).

Other members. Genes: BN159_0211 (K4QUW6), BN159_5123 (K4R8P9)
